Na+-translocating NADH dehydrogenase in Oleiphilus messinensis ME102

Genome GCF_002162375.1 (Gammaproteobacteria); 7 of 7 orthologous groups present.

- NqrA, Na+-transporting NADH:ubiquinone oxidoreductase, subunit NqrA (COG1726; EC 7.2.1.1): OLMES_RS12840 (WP_087461621.1, 448 aa)
  a ubiquinone + n Na(+)(in) + NADH + H(+) = a ubiquinol + n Na(+)(out) + NAD(+)
- NqrB, Na+-transporting NADH:ubiquinone oxidoreductase, subunit NqrB (COG1805; EC 7.2.1.1): OLMES_RS12845 (WP_087461622.1, 399 aa)
  a ubiquinone + n Na(+)(in) + NADH + H(+) = a ubiquinol + n Na(+)(out) + NAD(+)
- NqrC, Na+-transporting NADH:ubiquinone oxidoreductase, subunit NqrC (COG2869; EC 7.2.1.1): OLMES_RS12850 (WP_087461623.1, 267 aa)
  a ubiquinone + n Na(+)(in) + NADH + H(+) = a ubiquinol + n Na(+)(out) + NAD(+)
- NqrD, Na+-transporting NADH:ubiquinone oxidoreductase, subunit NqrD (COG1347; EC 7.2.1.1): OLMES_RS12855 (WP_087461624.1, 221 aa)
  a ubiquinone + n Na(+)(in) + NADH + H(+) = a ubiquinol + n Na(+)(out) + NAD(+)
- NqrE, Na+-transporting NADH:ubiquinone oxidoreductase, subunit NqrE (COG2209; EC 7.2.1.1): OLMES_RS12860 (WP_087461625.1, 202 aa)
  a ubiquinone + n Na(+)(in) + NADH + H(+) = a ubiquinol + n Na(+)(out) + NAD(+)
- NqrF, Na+-transporting NADH:ubiquinone oxidoreductase, subunit NqrF (COG2871; EC 7.2.1.1): OLMES_RS12865 (WP_087461626.1, 408 aa)
  a ubiquinone + n Na(+)(in) + NADH + H(+) = a ubiquinol + n Na(+)(out) + NAD(+)
- NqrM, Na+-NQR maturation protein NqrM (COG2991): OLMES_RS12875 (WP_087461628.1, 79 aa)
